Pathway: C5-Branched dibasic acid metabolism - Listeria ivanovii subsp. ivanovii PAM 55
KEGG pathway liv00660
Organism: Listeria ivanovii subsp. ivanovii PAM 55 (Prokaryotes > Bacteria > Bacilli > Listeria)
Projected from a reference pathway through KEGG orthologs, so not all of it need apply to this organism.
Class: Metabolism > Carbohydrate metabolism

Isoleucine biosynthesis, pyruvate => 2-oxobutanoate (module M00535, partly present)
1. Pyruvate => (R)-2-Methylmalate. Reaction R07399. No gene is listed for this step.
2. (R)-2-Methylmalate <=> 2-Methylmaleate. (R)-2-Methylmalate <=> 2-Methylmaleate + H2O (R03896, EC 4.2.1.35). Catalysed by 3-isopropylmalate/(R)-2-methylmalate dehydratase large subunit: leuC (LIV_1970); 3-isopropylmalate/(R)-2-methylmalate dehydratase small subunit: leuD (LIV_1971).
3. 2-Methylmaleate <=> D-erythro-3-Methylmalate. 2-Methylmaleate + H2O <=> D-erythro-3-Methylmalate (R03898, EC 4.2.1.35). Catalysed by 3-isopropylmalate/(R)-2-methylmalate dehydratase large subunit: leuC; 3-isopropylmalate/(R)-2-methylmalate dehydratase small subunit: leuD.
4. D-erythro-3-Methylmalate <=> 2-Oxobutanoate. 2-Oxobutanoate + CO2 + NADH + H+ <=> D-erythro-3-Methylmalate + NAD+ (R00994, EC 1.1.1.85). Catalysed by 3-isopropylmalate dehydrogenase: leuB (LIV_1969).

Further reactions
* Pyruvate => (S)-2-Acetolactate. (S)-2-Acetolactate + CO2 <=> 2 Pyruvate (R00226, EC 2.2.1.6). Catalysed by acetolactate synthase I/II/III large subunit: ilvB (LIV_1965), alsS (LIV_1987); acetolactate synthase I/III small subunit: ilvN (LIV_1966).
* (S)-2-Acetolactate => (R)-Acetoin. (S)-2-Acetolactate <=> (R)-Acetoin + CO2 (R02948, EC 4.1.1.5). Catalysed by acetolactate decarboxylase: LIV_1973.
